Pyruvate metabolism in Ralstonia solanacearum GMI1000
Subsystem of EMBL GEMs Ralstonia solanacearum GMI1000, a genome-scale metabolic model of Ralstonia solanacearum GMI1000. It holds 10 reactions and 14 genes.
The model file names no subsystems; reactions are grouped by the subsystem or pathway that their identifiers have in BiGG, VMH, KEGG or MetaCyc, so a group may be only a fragment of its pathway.

1. Acetyl-CoA synthetase (ACS), EC 6.2.1.1
   Acetate + ATP + CoA → Acetyl-CoA + AMP + Diphosphate  (cytosol)
   Genes: WP_011001889.1

2. Acetaldehyde dehydrogenase (acetylating) (ACALD), EC 1.2.1.10
   Acetaldehyde + CoA + NAD+ ⇌ Acetyl-CoA + H+ + NADH  (cytosol)
   Genes: WP_011004191.1

3. Phosphotransacetylase (PTAr), EC 2.3.1.8
   Acetyl-CoA + Phosphate ⇌ Acetyl phosphate + CoA  (cytosol)

4. Aldose reductase (acetol) (ALR3)
   Acetol + H+ + NADPH → (S)-Propane-1,2-diol + NADP+  (cytosol)

5. D-Lactaldehyde NAD+ oxidoreductase (glutathione-formylating) (LALDO)
   Reduced glutathione + D-Lactaldehyde + NAD+ ⇌ H+ + (R)-S-Lactoylglutathione + NADH  (cytosol)
   Genes: WP_011000161.1 or WP_011003388.1

6. D-lactate dehydrogenase (LDH_D), EC 1.1.1.28
   D-Lactate + NAD+ ⇌ H+ + NADH + Pyruvate  (cytosol)
   Genes: WP_020832947.1

7. Pyruvate flavodoxin oxidoreductase (PFOR), EC 1.2.7.-, 1.2.7.1
   CoA + H+ + Pyruvate + Flavodoxin (oxidized) - obsolete → Acetyl-CoA + CO2 + Flavodoxin (reduced) - obsolete  (cytosol)
   Genes: (WP_011001509.1 and WP_011002512.1) or (WP_011001720.1 and WP_011002512.1)

8. Oxaloacetate decarboxylase (OAADC), EC 4.1.1.3
   H+ + Oxaloacetate → CO2 + Pyruvate  (cytosol)
   Genes: WP_011004476.1

9. Alcohol dehydrogenase  reverse rxn  acetaldehyde   ethanol (ALCD2ir), EC 1.1.1.71
   Acetaldehyde + H+ + NADH → Ethanol + NAD+  (cytosol)
   Genes: WP_011001704.1 or WP_011002797.1 or WP_011003020.1

10. Alcohol dehydrogenase (ethanol) (ALCD2x), EC 1.1.1.71
   Ethanol + NAD+ ⇌ Acetaldehyde + H+ + NADH  (cytosol)
   Genes: WP_011000563.1 or WP_011001704.1 or WP_011001709.1 or WP_011002797.1 or WP_011003020.1 or WP_011003388.1

Genes: WP_011004191.1, WP_011001889.1, WP_011001704.1, WP_011002797.1, WP_011003020.1, WP_011000563.1, WP_011001709.1, WP_011003388.1, WP_011000161.1, WP_020832947.1, WP_011004476.1, WP_011001509.1, WP_011002512.1, WP_011001720.1